Response to Drought

Organism: Oryza punctata
Source: Plant Reactome R-OPU-9623744

Inferred computationally, by protein orthology, from the curated rice pathway; names of forms and residue numbers follow that pathway's proteins.

Part of: Responses to stimuli: abiotic stimuli and stresses
Sub-pathways:
- HSFA7/ HSFA6B-regulatory network-induced by drought and ABA.
- Abscisic acid (ABA) mediated signaling

Members (sub-pathways included) (12): OPUNC01G35930, OPUNC02G09350, OPUNC02G25950, OPUNC03G11550, OPUNC03G23710, OPUNC03G32260, OPUNC04G20140, OPUNC04G20600, OPUNC05G21490, OPUNC05G25570, OPUNC09G04940, OPUNC12G15660